Organism: Methylotenera mobilis JLW8. Proteins placed by automatic annotation (unreviewed entries).

Member: glucose-1-phosphate adenylyltransferase (EC 2.7.7.27). Genes: glgC (Mmol_0829, C6WUZ0)
  alpha-D-glucose 1-phosphate + ATP + H(+) = ADP-alpha-D-glucose + diphosphate [RHEA:12120]
Member: starch synthase (EC 2.4.1.21). Genes: glgA (Mmol_1352, C6WWF9)
  [(1->4)-alpha-D-glucosyl](n) + ADP-alpha-D-glucose = [(1->4)-alpha-D-glucosyl](n+1) + ADP + H(+) [RHEA:18189]
Other members. Genes: glgB (Mmol_0828, C6WUY9)

Pathway: glycogen biosynthesis (glycan biosynthesis) in Methylotenera mobilis JLW8.
